# Protein homeostasis > ubiquitin-proteasome system > membrane-associated protein degradation > chloroplast-associated protein degradation (CHLORAD)

Organism: Anthoceros agrestis
Source: MapMan bin assignment (PLAZA 5.0)

Protein homeostasis > ubiquitin-proteasome system > membrane-associated protein degradation > chloroplast-associated protein degradation (CHLORAD) > E3 ubiquitin protein ligase (SP1) (1):
- AagrBONN_evm.TU.Sc2ySwM_368.2570

Identifier: 19.2.4.3
Parent bin: Protein homeostasis > ubiquitin-proteasome system > membrane-associated protein degradation
Child terms with annotated genes: Protein homeostasis > ubiquitin-proteasome system > membrane-associated protein degradation > chloroplast-associated protein degradation (CHLORAD) > E3 ubiquitin protein ligase (SP1) (1)
